A KEGG organism pathway
Organism: Streptococcus pseudoporcinus (Prokaryotes > Bacteria > Bacilli > Streptococcus)
Projected from a reference pathway through KEGG orthologs, so not all of it need apply to this organism.

[Reaction sequence 1]
1) 3-Phospho-D-glycerate => 3-Phosphonooxypyruvate. 3-Phospho-D-glycerate + NAD+ <=> 3-Phosphonooxypyruvate + NADH + H+ (R01513, EC 1.1.1.95). Catalysed by D-3-phosphoglycerate dehydrogenase / 2-oxoglutarate reductase: serA (NCTC13786_01753).
2) 3-Phosphonooxypyruvate => O-Phospho-L-serine. O-Phospho-L-serine + 2-Oxoglutarate <=> 3-Phosphonooxypyruvate + L-Glutamate (R04173, EC 2.6.1.52). Catalysed by phosphoserine aminotransferase: serC (NCTC13786_01751).
3) O-Phospho-L-serine => L-Serine. O-Phospho-L-serine + H2O <=> L-Serine + Orthophosphate (R00582, EC 3.1.3.3). Catalysed by phosphoserine phosphatase: serB (NCTC13786_01970).

[Reaction sequence 2 (genes listed for only part of it)]
1) D-Ribulose 5-phosphate + Formaldehyde => D-arabino-Hex-3-ulose 6-phosphate. Reaction R05338. No gene is listed for this step.
2) D-arabino-Hex-3-ulose 6-phosphate => D-Fructose 6-phosphate. Reaction R05339. No gene is listed for this step.
3) D-Fructose 6-phosphate => D-Fructose 1,6-bisphosphate. ATP + D-Fructose 6-phosphate <=> ADP + D-Fructose 1,6-bisphosphate (R00756, EC 2.7.1.11). Catalysed by 6-phosphofructokinase 1: pfkA (NCTC13786_00309).
4) D-Fructose 1,6-bisphosphate <=> D-Glyceraldehyde 3-phosphate. D-Fructose 1,6-bisphosphate <=> Glycerone phosphate + D-Glyceraldehyde 3-phosphate (R01068, EC 4.1.2.13). Catalysed by fructose-bisphosphate aldolase, class II: fba_1 (NCTC13786_00837), fba_2 (NCTC13786_01005).

[Further reactions]
* Glycine => L-Serine. 5,10-Methylenetetrahydrofolate + Glycine + H2O <=> Tetrahydrofolate + L-Serine (R00945, EC 2.1.2.1). Catalysed by glycine hydroxymethyltransferase: glyA (NCTC13786_00193).
* 2-Phospho-D-glycerate <=> Phosphoenolpyruvate. 2-Phospho-D-glycerate <=> Phosphoenolpyruvate + H2O (R00658, EC 4.2.1.11). Catalysed by enolase 1/2/3: eno (NCTC13786_01972).
* Phosphoenolpyruvate => Oxaloacetate. Orthophosphate + Oxaloacetate <=> H2O + Phosphoenolpyruvate + CO2 (R00345, EC 4.1.1.31). Catalysed by phosphoenolpyruvate carboxylase: ppc (NCTC13786_01913).
* Acetate <=> Acetyl phosphate. ATP + Acetate <=> ADP + Acetyl phosphate (R00315, EC 2.7.2.1). Catalysed by acetate kinase: ackA (NCTC13786_01058).
* Acetyl phosphate <=> Acetyl-CoA. Acetyl-CoA + Orthophosphate <=> CoA + Acetyl phosphate (R00230, EC 2.3.1.8). Catalysed by phosphate acetyltransferase: pta_1 (NCTC13786_00177).
* Coenzyme F420-0 => Coenzyme F420-1. Coenzyme F420-0 + GTP + L-Glutamate <=> Coenzyme F420-1 + GDP + Orthophosphate (R09399, EC 6.3.2.31). Catalysed by coenzyme F420-0:L-glutamate ligase / coenzyme F420-1:gamma-L-glutamate ligase: NCTC13786_00130.
* Coenzyme F420-1 => Coenzyme F420. Coenzyme F420-1 + GTP + L-Glutamate <=> Coenzyme F420 + GDP + Orthophosphate (R09400, EC 6.3.2.34). Catalysed by coenzyme F420-0:L-glutamate ligase / coenzyme F420-1:gamma-L-glutamate ligase: NCTC13786_00130.
* D-Fructose 1,6-bisphosphate => D-Fructose 6-phosphate. D-Fructose 1,6-bisphosphate + H2O <=> D-Fructose 6-phosphate + Orthophosphate (R00762, EC 3.1.3.11). Catalysed by fructose-1,6-bisphosphatase III: fbp (NCTC13786_01931).
* L-Serine => 5,10-Methylenetetrahydromethanopterin. L-Serine + 5,6,7,8-Tetrahydromethanopterin <=> 5,10-Methylenetetrahydromethanopterin + Glycine + H2O (R09099, EC 2.1.2.1). Catalysed by glycine hydroxymethyltransferase: glyA.
* 2-Phospho-D-glycerate <=> 3-Phospho-D-glycerate (R01518, EC 5.4.2.11). Catalysed by 2,3-bisphosphoglycerate-dependent phosphoglycerate mutase: gpmA_1 (NCTC13786_00678), NCTC13786_00958.

This pathway is Methane metabolism - Streptococcus pseudoporcinus.
KEGG pathway spsu00680
Class: Metabolism > Energy metabolism

[Modules complete in this genome]
* Serine biosynthesis, glycerate-3P => serine (M00020)
